glycine cleavage complex

Organism: Zea mays
Source: MaizeCyc Gramene table (computationally predicted pathway/genome database)

Reactions in order:
1. glycine + a [glycine-cleavage complex H protein] N6-[(R)-lipoyl]-L-lysine + H+ <=> a [glycine-cleavage complex H protein] N6-aminomethyldihydrolipoyl-L-lysine + CO2 (EC 1.4.4.2; GCVP-RXN)
   enzyme: Glycine dehydrogenase (decarboxylating), encoded by GBWI-72775, GBWI-66316, GBWI-48568, GBWI-69168, GBWI-48752
   follows step 3
2. a [glycine-cleavage complex H protein] N6-aminomethyldihydrolipoyl-L-lysine + a tetrahydrofolate <=> a [glycine-cleavage complex H protein] N6-dihydrolipoyl-L-lysine + a 5,10-methylenetetrahydrofolate + ammonium (EC 2.1.2.10; GCVT-RXN)
   enzyme: aminomethyltransferase, encoded by GBWI-51666
   enzyme: LOC100279332, encoded by GBWI-77727
3. a [glycine-cleavage complex H protein] N6-dihydrolipoyl-L-lysine + NAD+ <=> a [glycine-cleavage complex H protein] N6-[(R)-lipoyl]-L-lysine + NADH + H+ (EC 1.8.1.4; RXN-8629)
   enzyme: Flavin-containing monooxygenase, encoded by GBWI-55391, GBWI-57800, GBWI-57799, GBWI-57798, GBWI-55389, GBWI-54978, GBWI-57797
   enzyme: Dihydrolipoyl dehydrogenase, encoded by GBWI-54945, GBWI-72842, GBWI-71993, GBWI-62867, GBWI-49443, GBWI-57433, GBWI-51266
   enzyme: Monodehydroascorbate reductase (NADH), encoded by GBWI-68088, GBWI-69908, GBWI-80086
   enzyme: Glutathione-disulfide reductase, encoded by GBWI-68673
   enzyme: dihydrolipoyl dehydrogenase, encoded by GBWI-74245
   enzyme: Thioredoxin-disulfide reductase, encoded by GBWI-60674

Genes (27): GBWI-72775, GBWI-66316, GBWI-48568, GBWI-69168, GBWI-48752, GBWI-51666, GBWI-77727, GBWI-55391, GBWI-54945, GBWI-72842, GBWI-68088, GBWI-57800, GBWI-68673, GBWI-57799, GBWI-71993, GBWI-69908, GBWI-80086, GBWI-62867, GBWI-49443, GBWI-57433, GBWI-74245, GBWI-57798, GBWI-51266, GBWI-55389, GBWI-54978, GBWI-57797, GBWI-60674

Identifier: GLYCLEAV-PWY
Synonyms: glycine cleavage system; glycine decarboxylase complex; gcv system; glycine cleavage complex
Pathway class: Glycine Degradation
Evidence in the reference record: experimental

Summary (from the reference record of this pathway):
General Background 2-oxo acid dehydrogenase complexes convert 2-oxo acids to the corresponding acyl-CoA derivatives and produce NADH and CO2 in an irreversible reaction. Five members of this family are known at present, including the pyruvate dehydrogenase complex (PDHC), the 2-oxoglutarate dehydrogenase complex (OGDHC), the branched-chain α-keto acid dehydrogenase complex (BCDHC), the glycine cleavage complex (GDHC - this pathway), and the acetoin dehydrogenase complex (ADHC). They all function at strategic points in (usually aerobic) catabolic pathways and are subject to stringent control [PMID 9655933]. With the exception of GDHC, the 2-oxo acid dehydrogenase complexes share a common structure. They consist of three main components, namely a 2-oxo acid dehydrogenase (E1), a dihydrolipoamide acyltransferase (E2), and dihydrolipoamide dehydrogenase (E3). In Gram-positive bacteria and mitochondria, the E1 component is a heterodimer composed of two subunits, while in Gram-negative bacteria it is made of a single type of subunit. In all cases described so far, many copies of each subunit assemble to form the full complex. For example, the Escherichia coli K-12 pyruvate dehydrogenase comprises 24, 24, and 12 units of the E1, E2, and E3 components, respectively. The core of the complex is made of either 24 (Gram-negative bacteria) or 60 (mitochondria) E2 units, which contain the lipoyl active site in the form of lipoyllysine, as well as binding sites for the other two subunits. E1, which contains a thiamine diphosphate cofactor, catalyzes the binding of the 2-oxo acid to the lipoyl group of E2, which then transfers an acyl group (the nature of the acyl group depends on the particular enzyme) to coenzyme A, forming an acyl-CoA. During this transfer, the lipoyl group is reduced to dihydrolipoyl. E3 then transfers the protons to NAD, forming NADH and restoring the dihydrolipoyllysine group back to lipoyllysine. Cryoelectron microscopy of PDHC from Geobacillus stearothermophilus [PMID 12411477] and ox kidney [PMID 11752427] has revealed that the E2 inner core is surrounded by an outer shell of E1 and E3 components, with the lipoyl domains confined to the annular space between them where they must make successive journeys between the three types of active sites (E1-E3), which are physically far apart [PMID 12795594]. About This Pathway In eukaryotes the mitochondrial glycine cleavage complex (glycine decarboxylase complex) is a loosely-associated multienzyme complex that catalyzes the oxidative cleavage of glycine to carbon dioxide, ammonia, and a methylene group, in a multistep reaction (in [PMID 15791207]). The methylene group, carried by 5,10-methylenetetrahydropteroyl mono-L-glutamate, enters cellular one-carbon metabolism. In mammals, it is the primary pathway for glycine catabolism [PMID 6402507]. The glycine cleavage complex is composed of four different proteins: the P-protein (EC 1.4.4.2, glycine dehydrogenase (aminomethyl-transferring)); the T-protein (EC 2.1.2.10, aminomethyltransferase); the L-protein (EC 1.8.1.4, dihydrolipoyl dehydrogenase); and the H-protein (lipoyl-carrier protein, a non-enzyme that contains a lipoyl group that interacts successively with the three other components of the complex during the enzymatic reactions. The L-protein (also known as the E3 component) also participates in the pyruvate decarboxylation to acetyl CoA, the 2-oxoglutarate decarboxylation to succinyl-CoA, and the 2-oxoisovalerate decarboxylation to isobutanoyl-CoA multienzyme systems. In plants, this complex is known as the glycine decarboxylase complex and functions in photorespiration. Its components from the mitochondria of Pisum sativum (pea) leaf have been extensively studied [PMID 3080433] and reviewed in [PMID 11286922]. In vertebrates, the components of the glycine cleavage complex from Gallus gallus (chicken) have been well studied [PMID 1993704, 1526969, 1993703]. The glycine cleavage complex is also present in bacteria as shown here for the Escherichia coli glycine cleavage system [PMID 11495998]. In addition, components of the glycine cleavage complex have been characterized in archaea including the T-protein from Pyrococcus horikoshii [PMID 15272174] and the L-protein from halophilic archaebacteria [PMID 6426463, 8655478] (although the role of the L-protein in glycine metabolism in halophiles is unclear [PMID 8655478]). In yeast, studies have been done on the regulation of genes encoding components of the glycine cleavage complex [PMID 12702322]. In humans, non-ketotic hyperglycinemia results from deficiency-causing mutations in the genes encoding P-protein, or T-protein. This autosomal recessively inherited disorder results in accumulation of large amounts of glycine in body fluids such as plasma and cerebrospinal fluid, causing severe neurological symptoms [PMID 16450403] and in [PMID 16051266]. Mutations in gene DLD that encodes L-protein can result in lipoamide dehydrogenase deficiency, a disease with multiple physiological symptoms and significant morbidity [PMID 9934985]. Crystal structures of the components of the glycine cleavage complex have been determined from plant, animal, and bacterial sources. References include: P-protein [PMID 15791207], T-protein [PMID 15272174, 16051266], L-protein [PMID 10806386], and H-protein [PMID 10806386]. The reactions of the glycine cleavage complex are reversible, and also provide a route for glycine biosynthesis (see MetaCyc pathway glycine biosynthesis II).
